Threonine and Lysine Metabolism in Alicyclobacillus acidoterrestris ATCC 49025
Subsystem of EMBL GEMs Alicyclobacillus acidoterrestris ATCC 49025, a genome-scale metabolic model of Alicyclobacillus acidoterrestris ATCC 49025. It holds 14 reactions and 18 genes.
The model file names no subsystems; reactions are grouped by the subsystem or pathway that their identifiers have in BiGG, VMH, KEGG or MetaCyc, so a group may be only a fragment of its pathway.

- L-Aspartate + ATP <-> 4-Phospho-L-aspartate + ADP in the cytosol. Aspartate kinase (EC 2.7.2.4), encoded by WP_021296412.1 or WP_021298476.1.
- L-Aspartate 4-semialdehyde + NADP+ + Phosphate <-> 4-Phospho-L-aspartate + H+ + NADPH in the cytosol. Aspartate-semialdehyde dehydrogenase (EC 1.2.1.11), encoded by WP_021296413.1.
- L-Allo-threonine + NADP+ <-> L-2-Amino-3-oxobutanoate + H+ + NADPH in the cytosol. L-allo-threonine dehydrogenase (EC 1.1.1.381), encoded by WP_021297177.1.
- L-Homoserine + NADP+ <-> L-Aspartate 4-semialdehyde + H+ + NADPH in the cytosol. Homoserine dehydrogenase (NADPH) (EC 1.1.1.3), encoded by WP_021295560.1 or WP_021296997.1.
- L-Aspartate 4-semialdehyde + Pyruvate -> 2,3-Dihydrodipicolinate + H+ + 2 H2O in the cytosol. Dihydrodipicolinate synthase, encoded by WP_021296411.1.
- 2,3-Dihydrodipicolinate + H+ + NADPH -> NADP+ + 2,3,4,5-Tetrahydrodipicolinate in the cytosol. Dihydrodipicolinate reductase (NADPH) (EC 1.3.1.26), encoded by WP_031218730.1.
- H2O + Succinyl-CoA + 2,3,4,5-Tetrahydrodipicolinate -> CoA + N-Succinyl-2-L-amino-6-oxoheptanedioate in the cytosol. Tetrahydrodipicolinate succinylase (EC 2.3.1.117), no gene assigned.
- 2-Oxoglutarate + N-Succinyl-LL-2,6-diaminoheptanedioate <-> L-Glutamate + N-Succinyl-2-L-amino-6-oxoheptanedioate in the cytosol. Succinyldiaminopimelate transaminase (EC 2.6.1.17), encoded by WP_021296577.1 or WP_031219284.1 or WP_051189656.1.
- ATP + L-Homoserine -> ADP + H+ + O-Phospho-L-homoserine in the cytosol. Homoserine kinase (EC 2.7.1.39), encoded by WP_021295871.1.
- H2O + O-Phospho-L-homoserine -> Phosphate + L-Threonine in the cytosol. Threonine synthase (EC 4.2.3.1), encoded by WP_021295872.1.
- H2O + N-Succinyl-LL-2,6-diaminoheptanedioate -> LL-2,6-Diaminoheptanedioate + Succinate in the cytosol. Succinyl-diaminopimelate desuccinylase (EC 3.5.1.18), encoded by WP_021295495.1 or WP_021298043.1.
- LL-2,6-Diaminoheptanedioate <-> Meso-2,6-Diaminoheptanedioate in the cytosol. Diaminopimelate epimerase (EC 5.1.1.7), encoded by WP_021295125.1.
- Meso-2,6-Diaminoheptanedioate + H+ -> CO2 + L-Lysine in the cytosol. Diaminopimelate decarboxylase (EC 4.1.1.20), encoded by WP_031218802.1.
- H+ + L-Lysine -> 1,5-Diaminopentane + CO2 in the cytosol. Lysine decarboxylase (EC 4.1.1.18), encoded by WP_081653881.1.

Genes: WP_021296413.1, WP_021296412.1, WP_021298476.1, WP_021297177.1, WP_031218802.1, WP_021295125.1, WP_031218730.1, WP_021296411.1, WP_021295560.1, WP_021296997.1, WP_021295871.1, WP_081653881.1, WP_021295495.1, WP_021298043.1, WP_021296577.1, WP_031219284.1, WP_051189656.1, WP_021295872.1